Glyoxylate and dicarboxylate metabolism - Leptosomus discolor (cuckoo roller)
KEGG pathway ldi00630
Organism: Leptosomus discolor (cuckoo roller) (Eukaryotes > Animals > Birds > other Telluraves)
The steps and any description are KEGG's general ones. This genome's genes are matched to them by orthology.
Class: Metabolism > Carbohydrate metabolism

[Photorespiration (module M00532, partly present)]
1) D-Ribulose 1,5-bisphosphate => 2-Phosphoglycolate + 3-Phospho-D-glycerate. Reaction R03140. No gene is listed for this step.
2) 2-Phosphoglycolate => Glycolate. Reaction R01334. No gene is listed for this step.
3) Glycolate + Oxygen <=> Glyoxylate + Hydrogen peroxide (R00475, EC 1.1.3.15). Catalysed by (S)-2-hydroxy-acid oxidase: HAO1 (104346274), HAO2 (104352563).
4) Hydrogen peroxide => Oxygen. 2 Hydrogen peroxide <=> Oxygen + 2 H2O (R00009, EC 1.11.1.6). Catalysed by catalase: CAT (104349393).
5) From the product of step 3: Glyoxylate + L-Glutamate => 2-Oxoglutarate + Glycine. Glycine + 2-Oxoglutarate <=> Glyoxylate + L-Glutamate (R00372, EC 2.6.1.44). Catalysed by alanine-glyoxylate transaminase / serine-glyoxylate transaminase / serine-pyruvate transaminase: AGXT (104351391).
- Alternative to step 5: Glyoxylate => Glycine. L-Alanine + Glyoxylate <=> Pyruvate + Glycine (R00369, EC 2.6.1.44). Catalysed by alanine-glyoxylate transaminase / serine-glyoxylate transaminase / serine-pyruvate transaminase: AGXT.
6) Glycine => L-Serine. 5,10-Methylenetetrahydrofolate + Glycine + H2O <=> Tetrahydrofolate + L-Serine (R00945, EC 2.1.2.1). Catalysed by glycine hydroxymethyltransferase: SHMT2 (104340233), SHMT1 (104354233).
7) L-Serine + Glyoxylate <=> Hydroxypyruvate + Glycine (R00588, EC 2.6.1.45). Catalysed by alanine-glyoxylate transaminase / serine-glyoxylate transaminase / serine-pyruvate transaminase: AGXT.
8) Hydroxypyruvate => D-Glycerate. D-Glycerate + NAD+ <=> Hydroxypyruvate + NADH + H+ (R01388, EC 1.1.1.81). Catalysed by glyoxylate/hydroxypyruvate reductase: GRHPR (104346965). Alternatively: D-Glycerate + NADP+ <=> Hydroxypyruvate + NADPH + H+ (R01392, EC 1.1.1.79, 1.1.1.81). Catalysed by glyoxylate/hydroxypyruvate reductase: GRHPR.
9) D-Glycerate => 3-Phospho-D-glycerate. Reaction R01514. No gene is listed for this step.
10) From the product of step 7: Glycine => Ammonia. Glycine + Tetrahydrofolate + NAD+ <=> 5,10-Methylenetetrahydrofolate + Ammonia + CO2 + NADH + H+ (R01221, EC 1.4.1.27). Catalysed by glycine cleavage system P protein (glycine dehydrogenase): GLDC (104351512); dihydrolipoyl dehydrogenase: DLD (104350220); glycine cleavage system T protein (aminomethyltransferase): AMT (104346836); glycine cleavage system H protein: GCSH (104352562).

[Propanoyl-CoA metabolism, propanoyl-CoA => succinyl-CoA (module M00741, partly present)]
1) Propanoyl-CoA => (S)-Methylmalonyl-CoA. ATP + Propanoyl-CoA + HCO3- <=> ADP + Orthophosphate + (S)-Methylmalonyl-CoA (R01859, EC 6.4.1.3). Catalysed by propionyl-CoA carboxylase beta subunit: PCCB (104348926).
2) (S)-Methylmalonyl-CoA => (R)-Methylmalonyl-CoA. (R)-Methylmalonyl-CoA <=> (S)-Methylmalonyl-CoA (R02765, EC 5.1.99.1). Catalysed by methylmalonyl-CoA/ethylmalonyl-CoA epimerase: MCEE (104341949).
3) (R)-Methylmalonyl-CoA <=> Succinyl-CoA (R00833, EC 5.4.99.2). Catalysed by methylmalonyl-CoA mutase: MUT (104343764).

[Further reactions]
- Acetyl-CoA => Acetoacetyl-CoA. 2 Acetyl-CoA <=> CoA + Acetoacetyl-CoA (R00238, EC 2.3.1.9). Catalysed by acetyl-CoA C-acetyltransferase: ACAT2 (104340616), ACAT1 (104347250).
- (2S)-Ethylmalonyl-CoA <=> (2R)-Ethylmalonyl-CoA (R09979, EC 5.1.99.1). Catalysed by methylmalonyl-CoA/ethylmalonyl-CoA epimerase: MCEE.
- Citrate <=> cis-Aconitate. Citrate <=> cis-Aconitate + H2O (R01325, EC 4.2.1.3). Catalysed by aconitate hydratase: ACO2 (104348883), ACO1 (104344211).
- cis-Aconitate <=> Isocitrate. Isocitrate <=> cis-Aconitate + H2O (R01900, EC 4.2.1.3). Catalysed by aconitate hydratase: ACO2, ACO1.
- (S)-Malate <=> Oxaloacetate. (S)-Malate + NAD+ <=> Oxaloacetate + NADH + H+ (R00342, EC 1.1.1.37). Catalysed by malate dehydrogenase: MDH1 (104346546); malate dehydrogenase: MDH2 (104351284).
- Glycolate <=> Glyoxylate. Glycolate + NADP+ <=> Glyoxylate + NADPH + H+ (R00465, EC 1.1.1.79). Catalysed by glyoxylate/hydroxypyruvate reductase: GRHPR.
- L-Glutamate => L-Glutamine. ATP + L-Glutamate + Ammonia <=> ADP + Orthophosphate + L-Glutamine (R00253, EC 6.3.1.2). Catalysed by glutamine synthetase: 104340818, GLUL (104350500).
- Hydroxypyruvate <=> 2-Hydroxy-3-oxopropanoate (R01394, EC 5.3.1.22). Catalysed by hydroxypyruvate isomerase: HYI (104354009).
- D-Glycerate => 2-Phospho-D-glycerate. D-Glycerate + ATP <=> 2-Phospho-D-glycerate + ADP (R08572, EC 2.7.1.165). Catalysed by glycerate 2-kinase: GLYCTK (104343403).
- Acetate => Acetyl-CoA. ATP + Acetate + CoA <=> AMP + Diphosphate + Acetyl-CoA (R00235, EC 6.2.1.1). Catalysed by acetyl-CoA synthetase: ACSS1 (104348840), ACSS2 (104353777), 104343762.
- 4-Hydroxy-2-oxoglutarate <=> Pyruvate + Glyoxylate (R00470, EC 4.1.3.16). Catalysed by 4-hydroxy-2-oxoglutarate aldolase: HOGA1 (104355014).

[Modules complete in this genome]
- Glycine cleavage system (M00621)
